Organism: Oryza sativa ssp. japonica
Source: MapMan bin assignment (PLAZA 5.0)

Genes assigned to this bin (1):
- LOC4338072 (uncharacterized LOC4338072)

MapMan bin: Protein modification > phosphorylation > protein aspartate phosphatase superfamily > FCP phosphatase families > subcluster D phosphatase
Identifier: 18.4.26.1.2
Parent bin: Protein modification > phosphorylation > protein aspartate phosphatase superfamily > FCP phosphatase families
